Organism: Arabidopsis thaliana
Source: MapMan bin assignment (PLAZA 5.0)

Component (4):
- AT2G18110 (Translation elongation factor EF1B/ribosomal protein S6 family protein)
- AT5G12110 (elongation factor 1-beta 1)
- AT5G19510 (Translation elongation factor EF1B/ribosomal protein S6 family protein)
- eEF-1Bb1 (translation elongation factor EF1B/ribosomal protein S6 family protein)

Component (2):
- AT1G09640 (Translation elongation factor EF1B, gamma chain)
- AT1G57720 (Translation elongation factor EF1B, gamma chain)

MapMan bin: Protein biosynthesis > translation elongation > eEF1 aminoacyl-tRNA binding factor activity > eEF1B eEF1A-GDP-recycling complex
Identifier: 17.5.1.2
Parent bin: Protein biosynthesis > translation elongation > eEF1 aminoacyl-tRNA binding factor activity
Child terms with annotated genes: Protein biosynthesis > translation elongation > eEF1 aminoacyl-tRNA binding factor activity > eEF1B eEF1A-GDP-recycling complex > component eEF1B-beta/-delta (4); Protein biosynthesis > translation elongation > eEF1 aminoacyl-tRNA binding factor activity > eEF1B eEF1A-GDP-recycling complex > component eEF1B-gamma (2)
